Pathway: Lysine biosynthesis - Clostridium sporogenes
KEGG pathway cld00300
Organism: Clostridium sporogenes (Prokaryotes > Bacteria > Clostridia > Clostridium)
Derived from the reference map by orthology, which does not show that the pathway is active here.
Class: Metabolism > Amino acid metabolism

[Lysine biosynthesis, succinyl-DAP pathway, aspartate => lysine (module M00016, partly present)]
(1) L-Aspartate => 4-Phospho-L-aspartate. ATP + L-Aspartate <=> ADP + 4-Phospho-L-aspartate (R00480, EC 2.7.2.4). Catalysed by aspartate kinase: CLSPO_c17060, dapG (CLSPO_c25090), lysC (CLSPO_c34600).
(2) 4-Phospho-L-aspartate => L-Aspartate 4-semialdehyde. L-Aspartate 4-semialdehyde + Orthophosphate + NADP+ <=> 4-Phospho-L-aspartate + NADPH + H+ (R02291, EC 1.2.1.11). Catalysed by aspartate-semialdehyde dehydrogenase: asd2 (CLSPO_c32560).
(3) L-Aspartate 4-semialdehyde => (2S,4S)-4-Hydroxy-2,3,4,5-tetrahydrodipicolinate. L-Aspartate 4-semialdehyde + Pyruvate <=> (2S,4S)-4-Hydroxy-2,3,4,5-tetrahydrodipicolinate + H2O (R10147, EC 4.3.3.7). Catalysed by 4-hydroxy-tetrahydrodipicolinate synthase: dapA (CLSPO_c32570).
(4) (2S,4S)-4-Hydroxy-2,3,4,5-tetrahydrodipicolinate => 2,3,4,5-Tetrahydrodipicolinate. 2,3,4,5-Tetrahydrodipicolinate + NAD+ + H2O <=> (2S,4S)-4-Hydroxy-2,3,4,5-tetrahydrodipicolinate + NADH + H+ (R04198, EC 1.17.1.8). Catalysed by 4-hydroxy-tetrahydrodipicolinate reductase: dapB1 (CLSPO_c08090), dapB2 (CLSPO_c32580). Alternatively: 2,3,4,5-Tetrahydrodipicolinate + NADP+ + H2O <=> (2S,4S)-4-Hydroxy-2,3,4,5-tetrahydrodipicolinate + NADPH + H+ (R04199, EC 1.17.1.8). Catalysed by 4-hydroxy-tetrahydrodipicolinate reductase: dapB1, dapB2.
(5) 2,3,4,5-Tetrahydrodipicolinate => N-Succinyl-2-L-amino-6-oxoheptanedioate. Succinyl-CoA + 2,3,4,5-Tetrahydrodipicolinate + H2O <=> CoA + N-Succinyl-2-L-amino-6-oxoheptanedioate (R04365, EC 2.3.1.117). Catalysed by 2,3,4,5-tetrahydropyridine-2,6-dicarboxylate N-succinyltransferase: dapH (CLSPO_c32600).
(6) N-Succinyl-2-L-amino-6-oxoheptanedioate <=> N-Succinyl-LL-2,6-diaminoheptanedioate. Reaction R04475. No gene is listed for this step.
(7) N-Succinyl-LL-2,6-diaminoheptanedioate => LL-2,6-Diaminoheptanedioate. N-Succinyl-LL-2,6-diaminoheptanedioate + H2O <=> Succinate + LL-2,6-Diaminoheptanedioate (R02734, EC 3.5.1.18). Catalysed by succinyl-diaminopimelate desuccinylase: pepV (CLSPO_c34660).
(8) LL-2,6-Diaminoheptanedioate <=> meso-2,6-Diaminoheptanedioate (R02735, EC 5.1.1.7). Catalysed by diaminopimelate epimerase: dapF (CLSPO_c19040).
(9) meso-2,6-Diaminoheptanedioate => L-Lysine. meso-2,6-Diaminoheptanedioate <=> L-Lysine + CO2 (R00451, EC 4.1.1.20). Catalysed by diaminopimelate decarboxylase: lysA (CLSPO_c34590).

[Further reactions]
  2-Oxoadipate <=> L-2-Aminoadipate. L-2-Aminoadipate + 2-Oxoglutarate <=> 2-Oxoadipate + L-Glutamate (R01939, EC 2.6.1.39). Catalysed by 2-aminoadipate transaminase: lysN (CLSPO_c17920).
  meso-2,6-Diaminoheptanedioate => UDP-N-acetylmuramoyl-L-alanyl-gamma-D-glutamyl-meso-2,6-diaminopimelate. ATP + UDP-N-acetylmuramoyl-L-alanyl-D-glutamate + meso-2,6-Diaminoheptanedioate <=> ADP + Orthophosphate + UDP-N-acetylmuramoyl-L-alanyl-gamma-D-glutamyl-meso-2,6-diaminopimelate (R02788, EC 6.3.2.13). Catalysed by UDP-N-acetylmuramoyl-L-alanyl-D-glutamate--2,6-diaminopimelate ligase: murE (CLSPO_c14880).
  UDP-N-acetylmuramoyl-L-alanyl-gamma-D-glutamyl-meso-2,6-diaminopimelate => UDP-N-acetylmuramoyl-L-alanyl-D-glutamyl-6-carboxy-L-lysyl-D-alanyl-D-alanine. ATP + UDP-N-acetylmuramoyl-L-alanyl-gamma-D-glutamyl-meso-2,6-diaminopimelate + D-Alanyl-D-alanine <=> ADP + Orthophosphate + UDP-N-acetylmuramoyl-L-alanyl-D-glutamyl-6-carboxy-L-lysyl-D-alanyl-D-alanine (R04617, EC 6.3.2.10). Catalysed by UDP-N-acetylmuramoyl-tripeptide--D-alanyl-D-alanine ligase: murF (CLSPO_c14890).
  L-Homoserine <=> L-Aspartate 4-semialdehyde. L-Homoserine + NAD+ <=> L-Aspartate 4-semialdehyde + NADH + H+ (R01773, EC 1.1.1.3). Catalysed by homoserine dehydrogenase: hom1 (CLSPO_c17070), hom2 (CLSPO_c18680).
  L-Homoserine <=> L-Aspartate 4-semialdehyde. L-Homoserine + NADP+ <=> L-Aspartate 4-semialdehyde + NADPH + H+ (R01775, EC 1.1.1.3). Catalysed by homoserine dehydrogenase: hom1, hom2.
